Malonyl-CoA biosynthesis in Alteribacillus persepolensis

Class: Lipid metabolism. Proteins placed by automatic annotation (unreviewed entries).

Sub-pathway: malonyl-CoA from acetyl-CoA
Step 1 of 1: biotin carboxylase (EC 6.3.4.14). Genes: SAMN05192534_1406 (A0A1G8K1U2)
  N(6)-biotinyl-L-lysyl-[protein] + hydrogencarbonate + ATP = N(6)-carboxybiotinyl-L-lysyl-[protein] + ADP + phosphate + H(+) [RHEA:13501]
Step 1 of 1: acetyl-CoA carboxytransferase (EC 2.1.3.15). Genes: accD (SAMN05192534_10457, A0A1G8BIH6), accA (SAMN05192534_10458, A0A1G8BIK5)
  N(6)-carboxybiotinyl-L-lysyl-[protein] + acetyl-CoA = N(6)-biotinyl-L-lysyl-[protein] + malonyl-CoA [RHEA:54728]
